One subsystem of AGORA2 Clostridium sphenoides JCM 1415, a genome-scale metabolic model of Clostridium sphenoides JCM 1415, version 2.01: 23 reactions and 21 genes.

1. Carbamoyl-Phosphate Synthase (Glutamine-Hydrolysing), EC 6.3.5.5
   2 ATP + L-glutamine + H2O + Bicarbonate → 2 ADP + Carbamoyl phosphate + L-glutamate + 2 H+ + phosphate  (cytosol)
   Genes: (BMX69_RS02845 or BMX69_RS17155) and BMX69_RS02840

2. aspartate carbamoyltransferase, EC 2.1.3.2
   L-aspartate + Carbamoyl phosphate → N-Carbamoyl-L-aspartate + H+ + phosphate  (cytosol)
   Genes: BMX69_RS08575 or BMX69_RS08580

3. Dihydroorotase, EC 3.5.2.3
   (S)-dihydroorotate + H2O ⇌ N-Carbamoyl-L-aspartate + H+  (cytosol)
   Genes: BMX69_RS19030 or BMX69_RS12880

4. CTP Synthase (Glutamine), EC 6.3.4.2
   ATP + L-glutamine + H2O + UTP → ADP + CTP + L-glutamate + 2 H+ + phosphate  (cytosol)
   Genes: BMX69_RS12960

5. dihydoorotic acid dehydrogenase (quinone8), EC 1.3.5.2
   (S)-dihydroorotate + Ubiquinone-8 → Orotate + Ubiquinol-8  (cytosol)
   Genes: BMX69_RS04780 and BMX69_RS04775

6. Orotidine-5-phosphate pyrophosphate phosphoribosyltransferase, EC 2.4.2.10
   Orotate + 5-Phospho-alpha-D-ribose 1-diphosphate → Orotidine 5-phosphate + Diphosphate  (cytosol)
   Genes: BMX69_RS04800

7. Orotidine-5-Phosphate Decarboxylase, EC 4.1.1.23
   H+ + Orotidine 5-phosphate → CO2 + UMP  (cytosol)
   Genes: BMX69_RS04770

8. dihydroorotic acid (menaquinone-8), EC 1.3.5.2
   (S)-dihydroorotate + Menaquinone 8 → Menaquinol 8 + Orotate  (cytosol)
   Genes: BMX69_RS04775 and BMX69_RS04780

9. Uridine Kinase (ATP:Uridine), EC 2.7.1.213, 2.7.1.48
   ATP + Uridine → ADP + H+ + UMP  (cytosol)
   Genes: BMX69_RS07100 or BMX69_RS08590

10. cytidine kinase (dCTP:Cytidine), EC 2.7.1.48
   Cytidine + dCTP → CMP + dCDP + H+  (cytosol)
   Genes: BMX69_RS07100

11. cytidine kinase (dUTP:Cytidine), EC 2.7.1.48
   Cytidine + dUTP → CMP + dUDP + H+  (cytosol)
   Genes: BMX69_RS07100

12. cytidine kinase (dATP:Cytidine), EC 2.7.1.48
   Cytidine + dATP → CMP + dADP + H+  (cytosol)
   Genes: BMX69_RS07100

13. cytidine kinase (dGTP:Cytidine), EC 2.7.1.48
   Cytidine + dGTP → CMP + dGDP + H+  (cytosol)
   Genes: BMX69_RS07100

14. cytidine kinase (dTTP:Cytidine), EC 2.7.1.48
   Cytidine + dTTP → CMP + dTDP + H+  (cytosol)
   Genes: BMX69_RS07100

15. uridine kinase (GTP:Uridine), EC 2.7.1.48
   GTP + Uridine → GDP + H+ + UMP  (cytosol)
   Genes: BMX69_RS07100 or BMX69_RS08590

16. uridine kinase (ITP:Uridine), EC 2.7.1.48
   ITP(3-) + Uridine → H+ + IDP(3-) + UMP  (cytosol)
   Genes: BMX69_RS07100 or BMX69_RS08590

17. uridine kinase (UTP:Uridine), EC 2.7.1.48
   Uridine + UTP → H+ + UDP + UMP  (cytosol)
   Genes: BMX69_RS07100

18. uridine kinase (dCTP:Uridine), EC 2.7.1.48
   dCTP + Uridine → dCDP + H+ + UMP  (cytosol)
   Genes: BMX69_RS07100

19. uridine kinase (dUTP:Uridine), EC 2.7.1.48
   dUTP + Uridine → dUDP + H+ + UMP  (cytosol)
   Genes: BMX69_RS07100

20. uridine kinase (dATP:Uridine), EC 2.7.1.48
   dATP + Uridine → dADP + H+ + UMP  (cytosol)
   Genes: BMX69_RS07100

21. uridine kinase (dGTP:Uridine), EC 2.7.1.48
   dGTP + Uridine → dGDP + H+ + UMP  (cytosol)
   Genes: BMX69_RS07100

22. uridine kinase (dTTP:Uridine), EC 2.7.1.48
   dTTP + Uridine → dTDP + H+ + UMP  (cytosol)
   Genes: BMX69_RS07100

23. yUMP synthetase, EC 4.2.1.70
   alpha-D-Ribose 5-phosphate + uracil ⇌ H2O + Pseudouridine 5-phosphate  (cytosol)
   Genes: (BMX69_RS13000 and (BMX69_RS23020 or BMX69_RS23520)) or (unknown gene and BMX69_RS07165 and BMX69_RS07140 and unknown gene and (BMX69_RS03005 or BMX69_RS07750) and unknown gene)

Genes: BMX69_RS08575, BMX69_RS08580, BMX69_RS02845, BMX69_RS17155, BMX69_RS02840, BMX69_RS12960, BMX69_RS04780, BMX69_RS04775, BMX69_RS19030, BMX69_RS12880, BMX69_RS04770, BMX69_RS04800, BMX69_RS07100, BMX69_RS08590, BMX69_RS13000, BMX69_RS23020, BMX69_RS23520, BMX69_RS07165, BMX69_RS07140, BMX69_RS03005, BMX69_RS07750

Subsystem: Pyrimidine synthesis